Biotin metabolism - Reichenbachiella carrageenanivorans
KEGG pathway rcg00780
Organism: Reichenbachiella carrageenanivorans (Prokaryotes > Bacteria > Bacteroidota > Reichenbachiella)
Projected from a reference pathway through KEGG orthologs, so not all of it need apply to this organism.
Class: Metabolism > Metabolism of cofactors and vitamins

Biotin (vitamin H or vitamin B7) is the essential cofactor of biotin-dependent carboxylases, such as pyruvate carboxylase and acetyl-CoA carboxylase. Mammals cannot synthesize biotin, while in bacteria, fungi, and plants it is synthesized from pimelate thioester through different pathways. In E. coli and many organisms, pimelate thioester is derived from malonyl-ACP. The pathway starts with the methylation to malonyl-ACP methyl ester, followed by the fatty acid chain elongation cycle to form pimeloyl-ACP methyl ester, which is then demethylated to form pimeloyl-ACP. Pimeloyl-ACP is converted to biotin through the final four steps in the biotin bicyclic ring assembly, which are conserved among biotin-producing organisms. In B. subtilis, biotin is derived from pimeloyl-ACP formed by oxidative cleavage of long-chain acyl-ACPs. Some bacteria synthesize biotin from pimeloyl-CoA derived from pimelate. Biotin is covalently attached to biotin-dependent carboxylase by biotin protein ligase, also known as holocarboxylase synthase in mammals, to form an active holocarboxylase. After degradation of the biotinylated carboxylase into biocytin, it is further degraded by biotinidase to release free biotin, which is recycled in holocarboxylase synthesis. Biotin is catabolized by beta-oxidation of the valeric acid side chain or oxidation of sulfur in the heterocyclic ring.

Biotin biosynthesis, pimeloyl-ACP/CoA => biotin (module M00123, complete in this genome):
1) Pimeloyl-[acyl-carrier protein] => 8-Amino-7-oxononanoate. Pimeloyl-[acyl-carrier protein] + L-Alanine <=> 8-Amino-7-oxononanoate + Acyl-carrier protein + CO2 (R10124, EC 2.3.1.47). Catalysed by 8-amino-7-oxononanoate synthase: N7E81_08965, N7E81_08970.
2) New starting compound: Pimeloyl-CoA => 8-Amino-7-oxononanoate. Pimeloyl-CoA + L-Alanine <=> 8-Amino-7-oxononanoate + CoA + CO2 (R03210, EC 2.3.1.47). Catalysed by 8-amino-7-oxononanoate synthase: N7E81_08965, N7E81_08970.
3) 8-Amino-7-oxononanoate => 7,8-Diaminononanoate. S-Adenosyl-L-methionine + 8-Amino-7-oxononanoate <=> S-Adenosyl-4-methylthio-2-oxobutanoate + 7,8-Diaminononanoate (R03231, EC 2.6.1.62). Catalysed by adenosylmethionine---8-amino-7-oxononanoate aminotransferase: N7E81_08955.
4) 7,8-Diaminononanoate => Dethiobiotin. ATP + 7,8-Diaminononanoate + CO2 <=> ADP + Orthophosphate + Dethiobiotin (R03182, EC 6.3.3.3). Catalysed by dethiobiotin synthetase: bioD (N7E81_08960).
5) Dethiobiotin => Biotin. Dethiobiotin + Sulfur donor + 2 S-Adenosyl-L-methionine + 2 e- + 2 H+ <=> Biotin + 2 L-Methionine + 2 5'-Deoxyadenosine (R01078, EC 2.8.1.6). Catalysed by biotin synthase: bioB (N7E81_13545).

Pimeloyl-ACP biosynthesis, BioC-BioH pathway, malonyl-ACP => pimeloyl-ACP (module M00572, partly present):
1) Malonyl-[acyl-carrier protein] => Malonyl-[acp] methyl ester. Reaction R09543. No gene is listed for this step.
2) Malonyl-[acp] methyl ester => 3-Ketoglutaryl-[acp] methyl ester. Malonyl-[acp] methyl ester + Malonyl-[acyl-carrier protein] <=> 3-Ketoglutaryl-[acp] methyl ester + CO2 + Acyl-carrier protein (R10115, EC 2.3.1.179). Catalysed by 3-oxoacyl-[acyl-carrier-protein] synthase II: fabF (N7E81_04930), fabF (N7E81_09840).
3) 3-Ketoglutaryl-[acp] methyl ester => 3-Hydroxyglutaryl-[acp] methyl ester. 3-Ketoglutaryl-[acp] methyl ester + NADPH + H+ <=> 3-Hydroxyglutaryl-[acp] methyl ester + NADP+ (R10116, EC 1.1.1.100). Catalysed by 3-oxoacyl-[acyl-carrier protein] reductase: N7E81_01040, N7E81_01325, fabG (N7E81_09080), fabG (N7E81_10270).
4) 3-Hydroxyglutaryl-[acp] methyl ester => Enoylglutaryl-[acp] methyl ester. Reaction R10117. No gene is listed for this step.
5) Enoylglutaryl-[acp] methyl ester => Glutaryl-[acp] methyl ester. Enoylglutaryl-[acp] methyl ester + NADPH + H+ <=> Glutaryl-[acp] methyl ester + NADP+ (R10118, EC 1.3.1.10). Catalysed by enoyl-[acyl-carrier protein] reductase I: N7E81_17985.
6) Glutaryl-[acp] methyl ester => 3-Ketopimeloyl-[acp] methyl ester. Glutaryl-[acp] methyl ester + Malonyl-[acyl-carrier protein] <=> 3-Ketopimeloyl-[acp] methyl ester + CO2 + Acyl-carrier protein (R10119, EC 2.3.1.179). Catalysed by 3-oxoacyl-[acyl-carrier-protein] synthase II: fabF.
7) 3-Ketopimeloyl-[acp] methyl ester => 3-Hydroxypimeloyl-[acp] methyl ester. 3-Ketopimeloyl-[acp] methyl ester + NADPH + H+ <=> 3-Hydroxypimeloyl-[acp] methyl ester + NADP+ (R10120, EC 1.1.1.100). Catalysed by 3-oxoacyl-[acyl-carrier protein] reductase: N7E81_01040, N7E81_01325, fabG.
8) 3-Hydroxypimeloyl-[acp] methyl ester => Enoylpimeloyl-[acp] methyl ester. Reaction R10121. No gene is listed for this step.
9) Enoylpimeloyl-[acp] methyl ester => Pimeloyl-[acyl-carrier protein] methyl ester. Enoylpimeloyl-[acp] methyl ester + NADPH + H+ <=> Pimeloyl-[acyl-carrier protein] methyl ester + NADP+ (R10122, EC 1.3.1.10). Catalysed by enoyl-[acyl-carrier protein] reductase I: N7E81_17985.
10) Pimeloyl-[acyl-carrier protein] methyl ester => Pimeloyl-[acyl-carrier protein]. Reaction R09725. No gene is listed for this step.

Further reactions:
8-Amino-7-(carboxyamino)nonanoate => Dethiobiotin. 8-Amino-7-(carboxyamino)nonanoate + ATP <=> Dethiobiotin + ADP + Orthophosphate (R12934, EC 6.3.3.3). Catalysed by dethiobiotin synthetase: bioD.
Biotin => Biotinyl-5'-AMP. ATP + Biotin <=> Diphosphate + Biotinyl-5'-AMP (R01074, EC 6.3.4.15). Catalysed by BirA family transcriptional regulator, biotin operon repressor / biotin---[acetyl-CoA-carboxylase] ligase: N7E81_02570.
Biotinyl-5'-AMP => Holo-[carboxylase]. Biotinyl-5'-AMP + Apo-[carboxylase] <=> AMP + Holo-[carboxylase] (R05145, EC 6.3.4.15). Catalysed by BirA family transcriptional regulator, biotin operon repressor / biotin---[acetyl-CoA-carboxylase] ligase: N7E81_02570.

Other genes on the map:
N7E81_02520: pyridoxal phosphate-dependent aminotransferase family protein [K00654; EC 2.3.1.50]

Modules complete in this genome:
Biotin biosynthesis, pimeloyl-ACP/CoA => biotin (M00123)
